A KEGG organism pathway
Organism: Candidatus Pelagibacter ubique (Prokaryotes > Bacteria > Alphaproteobacteria > Pelagibacter)
The steps and any description are KEGG's general ones. This genome's genes are matched to them by orthology.
Only part of this genome's gene assignments is listed here.

Genes:
- dhs (SAR11_1150): 2-dehydro-3-deoxy-phosphoheptonate aldolase [K01626; EC 2.5.1.54]
- trpE (SAR11_0925): anthranilate synthase component I-like protein [K01657; EC 4.1.3.27]
- trpGD (SAR11_0924): anthranilate synthase component II [K01658; EC 4.1.3.27]
- faa1 (SAR11_0422): Putative long-chain-fatty-acid--CoA ligase (Long-chain acyl-CoA synthetase) [K01897; EC 6.2.1.3]
- SAR11_0658: branched-chain amino acid transport system ATP-binding protein [K01995]
- livG (SAR11_1352): branched-chain amino acid transport system ATP-binding protein [K01995]
- livG2 (SAR11_1358): branched-chain amino acid transport system ATP-binding protein [K01995]
- braG (SAR11_0659): branched-chain amino acid transport system ATP-binding protein [K01996]
- livF (SAR11_1351): branched-chain amino acid transport system ATP-binding protein [K01996]
- livF2 (SAR11_1357): branched-chain amino acid transport system ATP-binding protein [K01996]
- braD (SAR11_0656): branched-chain amino acid transport system permease protein [K01997]
- livH (SAR11_1350): branched-chain amino acid transport system permease protein [K01997]
- livH2 (SAR11_1360): branched-chain amino acid transport system permease protein [K01997]
- braE (SAR11_0657): branched-chain amino acid transport system permease protein [K01998]
- livM (SAR11_1349): branched-chain amino acid transport system permease protein [K01998]
- livM2 (SAR11_1359): branched-chain amino acid transport system permease protein [K01998]
- braC (SAR11_0655): branched-chain amino acid transport system substrate-binding protein [K01999]
- livJ (SAR11_1346): branched-chain amino acid transport system substrate-binding protein [K01999]
- livJ2 (SAR11_1361): branched-chain amino acid transport system substrate-binding protein [K01999]
- potA (SAR11_1337): putative spermidine/putrescine transport system ATP-binding protein [K02052]
- potC (SAR11_1334): putative spermidine/putrescine transport system permease protein [K02053]
- potB (SAR11_1335): putative spermidine/putrescine transport system permease protein [K02054]
- potD (SAR11_1336): putative spermidine/putrescine transport system substrate-binding protein [K02055]
- secA (SAR11_0512): preprotein translocase secA [K03070; EC 7.4.2.8]
- secB (SAR11_0338): preprotein translocase subunit SecB [K03071]
- secE (SAR11_1129): preprotein translocase subunit SecE [K03073]
- secG (SAR11_0928): preprotein translocase subunit SecG [K03075]
- secY (SAR11_1097): preprotein translocase subunit SecY [K03076]
- ffh (SAR11_0256): signal recognition particle protein [K03106; EC 3.6.5.4]
- ftsY (SAR11_0258): fused signal recognition particle receptor [K03110]
- yajC (SAR11_0979): preprotein translocase subunit YajC [K03210]
- yidC (SAR11_0466): YidC/Oxa1 family membrane protein insertase [K03217]
- SAR11_0964: Ferric-uptake regulator [K09823]
- ribD (SAR11_1046): 5-amino-6-(5-phosphoribosylamino)uracil reductase [K11752; EC 3.5.4.26, 1.1.1.193]

This pathway is Quorum sensing - Candidatus Pelagibacter ubique.
KEGG pathway pub02024
Class: Cellular Processes > Cellular community - prokaryotes
